# Nucleotide excision repair - Xylocopilactobacillus apicola
KEGG pathway xap03420
Organism: Xylocopilactobacillus apicola (Prokaryotes > Bacteria > Bacilli > Xylocopilactobacillus)
The steps and any description are KEGG's general ones. This genome's genes are matched to them by orthology.
Class: Genetic Information Processing > Replication and repair

## Genes
* mfd (XA3_07730): transcription-repair-coupling factor [K03723; EC 5.6.2.4]
* uvrA (XA3_04040): UvrABC system protein
* XA3_16000: hypothetical protein [K03701]
* XA3_18060: excinuclease ABC subunit
* uvrB (XA3_04030): UvrABC system protein [K03702]
* uvrC (XA3_12340): UvrABC system protein [K03703]
